Aromatic Compound degradation in bacterium MS4
Subsystem of EMBL GEMs bacterium MS4, a genome-scale metabolic model of bacterium MS4. It holds 5 reactions and 2 genes.
The model file names no subsystems; reactions are grouped by the subsystem or pathway that their identifiers have in BiGG, VMH, KEGG or MetaCyc, so a group may be only a fragment of its pathway.

- CoA + 4 H+ + O-Succinylbenzoyl-CoA ⇌ Succinyl-CoA + Benzoyl-CoA in the cytosol. Benzoylsuccinyl-CoA thiolase, no gene assigned.
- 4 H+ + Succinyl-CoA + Benzoate ⇌ Succinate + Benzoyl-CoA in the cytosol. Succinyl:benzoate CoA transferase, encoded by WP_038325666.1.
- 4-Hydroxybenzoate + Succinyl-CoA ⇌ Succinate + 4 hydroxybenoyl CoA in the cytosol. Succinyl:4-hydroxybenzoate CoA transferase, encoded by WP_038325666.1.
- H2O + NAD+ + Benzaldehyde → 2 H+ + NADH + Benzoate in the cytosol. Benzaldehyde dehydrogenase (EC 1.2.1.29), encoded by WP_038325805.1.
- H2O + NAD+ + 4-Hydroxybenzaldehyde → 4-Hydroxybenzoate + 2 H+ + NADH in the cytosol. VNDH 2 (EC 1.2.1.64), encoded by WP_038325805.1.